Sulfate activation for sulfonation

Organism: Humulus lupulus var. lupulus
Source: Plant Reactome R-HLP-1119529; GO: 3'-phosphoadenosine 5'-phosphosulfate biosynthetic process (GO:0050428)

Inferred computationally, by protein orthology, from the curated rice pathway; names of forms and residue numbers follow that pathway's proteins.

Parent pathway: Inorganic nutrients metabolism

Steps:

Step 1. sulfate+ATP->diphosphate+adenosine 5'-phosphosulfate
Inputs: ATP + SO4(2-)
Outputs: APS + diphosphate
Compartment: plastid stroma
Enzyme or catalyst: sulfate adenylyltransferase, sulfate adenylyltransferase (ATP) activity (EC 2.7.7.4)
Where:
  SO4(2-) = sulfate
  APS = 5'-adenylyl sulfate(2-)
  sulfate adenylyltransferase = any of HUMLU_pri_000053F.g38.t1, Homologues of sulfate adenylyltransferase (LOC_OS04G02050.1)
  Homologues of sulfate adenylyltransferase (LOC_OS04G02050.1) = any of HUMLU_pri_009738F.g3.t1, HUMLU_pri_000155F.g33.t2, HUMLU_pri_010879F.g1.t1, HUMLU_pri_001175F.g11.t2

Members (5): HUMLU_pri_000053F.g38.t1, HUMLU_pri_000155F.g33.t2, HUMLU_pri_001175F.g11.t2, HUMLU_pri_009738F.g3.t1, HUMLU_pri_010879F.g1.t1